Organism: Arabidopsis thaliana
Source: MapMan bin assignment (Mercator4 X4, Ensembl Plants 39)

Genes assigned to this bin (1):
- AT5G53070 (Ribosomal protein L9/RNase H1)

MapMan bin: Protein biosynthesis > organelle translation machineries > mitochondrial ribosome > large subunit proteome > mtRPL9 component
Identifier: 17.6.1.1.9
Parent bin: Protein biosynthesis > organelle translation machineries > mitochondrial ribosome > large subunit proteome
